One subsystem of Path2Models BMID000000142524, a genome-scale metabolic model of Erwinia pyrifoliae (strain DSM 12163 / CIP 106111 / Ep16/96): 20 reactions and 16 genes.
The model assigns no subsystems; reactions are grouped by the KEGG pathway of their KEGG reaction, so a group may be only a fragment of its pathway. Arrows are two-way because the pipeline did not curate directions.

1. D-glycero-beta-D-manno-heptose-7-phosphate aldose-ketose-isomerase, EC 5.3.1.28
   sedoheptulose 7-phosphate(2-) <-> D-glycero-beta-D-manno-heptose 7-phosphate  (intracellular)
   Genes: EPYR_02962
   KEGG R05645

2. ATP:D-glycero-beta-D-manno-heptose 7-phosphate 1-phosphotransferase, EC 2.7.1.167
   H(+) + D-glycero-beta-D-manno-heptose 1,7-bisphosphate + ADP <-> D-glycero-beta-D-manno-heptose 7-phosphate + ATP  (intracellular)
   Genes: EPYR_00449
   KEGG R05646

3. D-glycero-beta-D-manno-heptose 1,7-bisphosphate 7-phosphohydrolase, EC 3.1.3.82
   D-glycero-beta-D-manno-heptose 1,7-bisphosphate + H2O <-> D-glycero-beta-D-manno-heptose 1-phosphate + phosphate  (intracellular)
   Genes: EPYR_00951
   KEGG R05647

4. ATP:D-glycero-beta-D-manno-heptose 1-phosphate adenylyltransferase, EC 2.7.7.70
   H(+) + D-glycero-beta-D-manno-heptose 1-phosphate + ATP <-> diphosphate(3-) + ADP-D-glycero-D-manno-heptose(2-)  (intracellular)
   Genes: EPYR_00449
   KEGG R05644

5. ADP-D-glycero-D-manno-heptose 6-epimerase, EC 5.1.3.20
   ADP-D-glycero-D-manno-heptose(2-) <-> ADP-L-glycero-beta-D-manno-heptose  (intracellular)
   Genes: EPYR_00099
   KEGG R05176

6. CTP:3-deoxy-D-manno-octulosonate cytidylyltransferase, EC 2.7.7.38
   H(+) + diphosphate(3-) + CMP-3-deoxy-D-manno-octulosonate <-> CTP(3-) + 3-deoxy-D-manno-octulosonate  (intracellular)
   Genes: EPYR_02444
   KEGG R03351

7. 3-Deoxy-D-manno-octulosonate-8-phosphate 8-phosphohydrolase, EC 3.1.3.45
   phosphate + 3-deoxy-D-manno-octulosonate <-> 8-phosphonato-3-deoxy-D-manno-oct-2-ulosonate(3-) + H2O  (intracellular)
   Genes: EPYR_00346
   KEGG R03350

8. phosphoenolpyruvate:D-arabinose-5-phosphate C-(1-carboxyvinyl)transferase (phosphate-hydrolysing, 2-carboxy-2-oxoethyl-forming), EC 2.5.1.55, 4.1.2.16
   D-arabinose 5-phosphate + H2O + phosphoenolpyruvate <-> 8-phosphonato-3-deoxy-D-manno-oct-2-ulosonate(3-) + phosphate  (intracellular)
   Genes: EPYR_02123
   KEGG R03254

9. R05075, EC 2.3.1.-
   holo-[acyl-carrier protein] + Kdo2-lipid A(6-) <-> (KDO)2-(lauroyl)-lipid IVA + myristoyl-[acyl-carrier protein]  (intracellular)
   Genes: EPYR_01691
   KEGG R05075

10. R05146, EC 2.3.1.-
   (KDO)2-(lauroyl)-lipid IVA + holo-[acyl-carrier protein] <-> a dodecanoyl-[acp] + (KDO)2-lipid IVA  (intracellular)
   Genes: EPYR_02354
   KEGG R05146

11. CMP-3-deoxy-D-manno-oct-2-ulosonate:(KDO)-lipid IVA 3-deoxy-D-manno-oct-2-ulosonate transferase, EC 2.4.99.13
   H(+) + CMP + (KDO)2-lipid IVA <-> (KDO)-lipid IVA + CMP-3-deoxy-D-manno-octulosonate  (intracellular)
   Genes: EPYR_00087
   KEGG R05074, R06285

12. CMP-3-deoxy-D-manno-oct-2-ulosonate:lipid IVA 3-deoxy-D-manno-oct-2-ulosonate transferase, EC 2.4.99.12
   H(+) + (KDO)-lipid IVA + CMP <-> lipid IVA(4-) + CMP-3-deoxy-D-manno-octulosonate  (intracellular)
   Genes: EPYR_00087
   KEGG R04658

13. ATP:2,3,2',3'-tetrakis(3-hydroxytetradecanoyl)-D-glucosaminyl-beta-D-1,6-glucosaminyl-alpha-phosphate 4-O'-phosphotransferase, EC 2.7.1.130
   H(+) + lipid IVA(4-) + ADP <-> lipid A disaccharide + ATP  (intracellular)
   Genes: EPYR_02447
   KEGG R04657

14. UDP-2,3-bis(3-hydroxytetradecanoyl)glucosamine:2,3-bis-(3-hydroxytetradecanoyl)-alpha-D-glucosaminyl-1-phosphate 2,3-bis(3-hydroxytetradecanoyl)-glucosaminyltransferase, EC 2.4.1.182
   H(+) + lipid A disaccharide + UDP <-> UDP-2,3-bis(3-hydroxytetradecanoyl)-D-glucosamine(2-) + lipid X(2-)  (intracellular)
   Genes: EPYR_00931
   KEGG R04606

15. UDP-2,3-bis[(3R)-3-hydroxymyristoyl]-alpha-D-glucosamine 2,3-bis[(3R)-3-hydroxymyristoyl]-beta-D-glucosaminyl 1-phosphate phosphohydrolase, EC 3.6.1.54
   2 H(+) + lipid X(2-) + UMP(2-) <-> UDP-2,3-bis(3-hydroxytetradecanoyl)-D-glucosamine(2-) + H2O  (intracellular)
   Genes: EPYR_02771
   KEGG R04549

16. (3R)-3-hydroxymyristoyl-[acyl-carrier protein]:UDP-3-O-[(3R)-3-hydroxymyristoyl]-alpha-D-glucosamine N-acetyltransferase, EC 2.3.1.191
   UDP-2,3-bis(3-hydroxytetradecanoyl)-D-glucosamine(2-) + holo-[acyl-carrier protein] <-> (3R)-3-Hydroxytetradecanoyl-[acyl-carrier protein] + UDP-3-O-[(3R)-3-hydroxytetradecanoyl]-D-glucosamine(1-)  (intracellular)
   Genes: EPYR_00928
   KEGG R04550

17. (R)-3-Hydroxytetradecanoly-[acyl-carrier-protein]:UDP-N-acetyl-glucosamine 3-O-(3-hydroxytetradecanoyl)transferase, EC 2.3.1.129
   UDP-3-O-[(3R)-3-hydroxytetradecanoyl]-N-acetyl-alpha-D-glucosamine + holo-[acyl-carrier protein] <-> (3R)-3-Hydroxytetradecanoyl-[acyl-carrier protein] + UDP-N-acetyl-alpha-D-glucosamine(2-)  (intracellular)
   Genes: EPYR_00930
   KEGG R04567

18. UDP-3-O-[(3R)-3-hydroxymyristoyl]-N-acetylglucosamine amidohydrolase, EC 3.5.1.108
   H2O + UDP-3-O-[(3R)-3-hydroxytetradecanoyl]-N-acetyl-alpha-D-glucosamine <-> UDP-3-O-[(3R)-3-hydroxytetradecanoyl]-D-glucosamine(1-) + acetate  (intracellular)
   Genes: EPYR_00792
   KEGG R04587

19. D-glycero-alpha-D-manno-heptose 1,7-bisphosphate 7-phosphohydrolase, EC 3.1.3.83
   H2O + D-glycero-alpha-D-manno-heptose 1,7-bisphosphate <-> D-glycero-alpha-D-manno-heptose 1-phosphate + phosphate  (intracellular)
   Genes: EPYR_00951
   KEGG R09771

20. D-glycero-alpha-D-manno-heptose 7-phosphate aldose-ketose-isomerase, EC 5.3.1.28
   sedoheptulose 7-phosphate(2-) <-> D-glycero-alpha-D-manno-heptose 7-phosphate  (intracellular)
   Genes: EPYR_02962
   KEGG R09769

Genes: EPYR_02444, EPYR_00346, EPYR_02447, EPYR_00931, EPYR_02962, EPYR_00951, EPYR_00449, EPYR_02354, EPYR_01691, EPYR_00087, EPYR_00099, EPYR_02771, EPYR_02123, EPYR_00928, EPYR_00792, EPYR_00930

Subsystem: Lipopolysaccharide biosynthesis